essential tremor 6
Mus musculus, Rat Genome Database disease ontology annotations

An essential tremor that is characterized by adult-onset kinetic and/or postural tremor usually affecting the upper limbs and that has material basis in heterozygous trinucleotide GGC repeat expansion in the 5-prime untranslated region of the NOTCH2NLC gene on chromosome 1q21.

Identifier: DOID:0081295
Synonyms: ETM6; hereditary essential tremor 6
Parent terms: is a autosomal dominant disease; is a essential tremor
Evidence codes: ISO sequence orthology

Genes annotated directly (2):
- Kdm6a (lysine (K)-specific demethylase 6A): ISO from ClinVar
- Scn4a (sodium channel, voltage-gated, type IV, alpha): ISO from ClinVar PMID:28492532
